Histidine metabolism - Nitrobacter vulgaris MLSD-S22
KEGG pathway nvb00340
Organism: Nitrobacter vulgaris MLSD-S22
Derived from the reference map by orthology, which does not show that the pathway is active here.
Only part of this genome's gene assignments is listed here.
Class: Metabolism > Amino acid metabolism

Reactions:
* L-Glutamate + L-Cysteine => gamma-L-Glutamyl-L-cysteine. ATP + L-Glutamate + L-Cysteine <=> ADP + Orthophosphate + gamma-L-Glutamyl-L-cysteine (R00894, EC 6.3.2.2). Catalysed by glutamate---cysteine ligase: ACS5HD_03480.
